Organism: Chimaeribacter californicus. Proteins placed by automatic annotation (unreviewed entries).

Member: phosphatidylglycerol--prolipoprotein diacylglyceryl transferase (EC 2.5.1.145). Genes: lgt (CYR55_18240, A0A2N5DYY2)
  L-cysteinyl-[prolipoprotein] + a 1,2-diacyl-sn-glycero-3-phospho-(1'-sn-glycerol) = an S-1,2-diacyl-sn-glyceryl-L-cysteinyl-[prolipoprotein] + sn-glycerol 1-phosphate + H(+) [RHEA:56712]

Pathway: lipoprotein biosynthesis (diacylglyceryl transfer) (protein modification) in Chimaeribacter californicus.
